Histidine biosynthesis in Actinomarinicola tropica SCSIO 58843

Genome GCF_009650215.1 (Actinomycetota); 10 of 11 orthologous groups present.

- PrsA, Phosphoribosylpyrophosphate synthetase (COG0462; EC 2.7.6.1): GH723_RS13370 (WP_153760113.1, 326 aa)
- HisG, ATP phosphoribosyltransferase (COG0040; EC 2.4.2.17): GH723_RS18080 (WP_153760954.1, 280 aa)
- HisI2, Phosphoribosyl-ATP pyrophosphohydrolase (COG0140; EC 3.6.1.31): GH723_RS18085 (WP_195210414.1, 92 aa)
- HisI1, Phosphoribosyl-AMP cyclohydrolase (COG0139; EC 3.5.4.19): GH723_RS10580 (WP_153759612.1, 121 aa)
- HisA, Phosphoribosylformimino-5-aminoimidazole carboxamide ribonucleotide (ProFAR) isomerase (COG0106; EC 5.3.1.16): GH723_RS10595 (WP_153759615.1, 246 aa)
- HisF, Imidazole glycerol-phosphate, synthase subunit (COG0107; EC 4.3.2.10): GH723_RS10590 (WP_153759614.1, 262 aa)
- HisH, Imidazole glycerol-phosphate synthase, glutamine amidotransferase subunit (COG0118; EC 4.3.2.10): GH723_RS18825 (WP_153759616.1, 209 aa)
- HisB2, Imidazole glycerol-phosphate dehydratase (COG0131; EC 4.2.1.19): GH723_RS18830 (WP_153759617.1, 203 aa)
- HIS2, Histidinol phosphatase, PHP family (COG1387; EC 3.1.3.15): GH723_RS00880 (WP_153757885.1, 343 aa)
- HisD, Histidinol dehydrogenase (COG0141; EC 1.1.1.23): GH723_RS10615 (WP_153759619.1, 430 aa)
Not found in this genome: HisB1/GmhB (COG0241)
